# Photosynthesis > calvin cycle

Organism: Oropetium thomaeum
Source: MapMan bin assignment (PLAZA 5.0)

Photosynthesis > calvin cycle > ribulose-1,5-bisphosphat carboxylase/oxygenase (RuBisCo) activity (22):
Ot_Chr1_gn30895, Ot_Chr2_g06377, Ot_Chr4_gn35080, Ot_Chr7_g16582, Ot_Chr4_g07943, Ot_Chr4_gn34868, Ot_Chr7_g10483, Ot_Chr2_g05794, Ot_Chr2_g17234, Ot_Chr10_gn30236, Ot_Chr1_gn30860, Ot_Chr1_g20086, Ot_Chr2_g06753, Ot_Chr2_g06047, Ot_Chr10_g24089, Ot_Chr9_g02291, Ot_Chr10_gn30106, Ot_Chr10_g16920, Ot_Chr1_g19988, Ot_Chr10_gn30110, Ot_Chr6_g24346, Ot_Chr10_g25600

Photosynthesis > calvin cycle > phosphopentose epimerase (1):
Ot_Chr4_g00204

Photosynthesis > calvin cycle > phosphoribulokinase (2):
Ot_Chr1_gn31499, Ot_Chr6_g01569

Photosynthesis > calvin cycle > NADPH-dependent malate dehydrogenase (1):
Ot_Chr9_g14461

Photosynthesis > calvin cycle > phosphoglycerate kinase (1):
Ot_Chr5_gn36128

Photosynthesis > calvin cycle > glyceraldehyde 3-phosphate dehydrogenase (2):
Ot_Chr4_g22622, Ot_Chr6_g20702

Photosynthesis > calvin cycle > triosephosphate isomerase (1):
Ot_Chr2_g06554

Photosynthesis > calvin cycle > fructose 1,6-bisphosphate aldolase (1):
Ot_Chr3_gn34048

Photosynthesis > calvin cycle > fructose-1,6-bisphosphatase (1):
Ot_Chr4_g00809

Photosynthesis > calvin cycle > transketolase (2):
Ot_Chr10_g17013, Ot_Chr6_g26309

Photosynthesis > calvin cycle > sedoheptulose-1,7-bisphosphatase (1):
Ot_Chr3_g12813

Photosynthesis > calvin cycle > ribose 5-phosphate isomerase (1):
Ot_Chr7_gn37765

Identifier: 1.2
Parent bin: Photosynthesis
Child terms with annotated genes: Photosynthesis > calvin cycle > ribulose-1,5-bisphosphat carboxylase/oxygenase (RuBisCo) activity (22); Photosynthesis > calvin cycle > phosphopentose epimerase (1); Photosynthesis > calvin cycle > phosphoribulokinase (2); Photosynthesis > calvin cycle > NADPH-dependent malate dehydrogenase (1); Photosynthesis > calvin cycle > phosphoglycerate kinase (1); Photosynthesis > calvin cycle > glyceraldehyde 3-phosphate dehydrogenase (2); Photosynthesis > calvin cycle > triosephosphate isomerase (1); Photosynthesis > calvin cycle > fructose 1,6-bisphosphate aldolase (1); Photosynthesis > calvin cycle > fructose-1,6-bisphosphatase (1); Photosynthesis > calvin cycle > transketolase (2); Photosynthesis > calvin cycle > sedoheptulose-1,7-bisphosphatase (1); Photosynthesis > calvin cycle > ribose 5-phosphate isomerase (1)
